Methionine biosynthesis in Bartonella quintana Toulouse

Genome GCF_000046685.1 (Alphaproteobacteria); 1 of 10 orthologous groups present.

- MetK, S-adenosylmethionine synthetase (COG0192; EC 2.5.1.6): BQ_RS01050 (WP_011179026.1, 422 aa)
  L-methionine + ATP + H2O = S-adenosyl-L-methionine + phosphate + diphosphate
Not found in this genome: ThrA (COG0460), MetA (COG1897), MetC (COG0626), MET2 (COG2021), MET17 (COG2873), MetE (COG0620), MetH1 (COG0646), MetH2 (COG1410), MetK2 (COG1812)
